Organism: Trichophyton interdigitale MR816. Proteins placed by automatic annotation (unreviewed entries).

Sub-pathway: isopentenyl diphosphate from (R)-mevalonate
Step 1 of 3: mevalonate kinase (EC 2.7.1.36). Genes: H109_04392 (A0A059J8D1)
  (R)-mevalonate + ATP = (R)-5-phosphomevalonate + ADP + H(+) [RHEA:17065]
Step 2 of 3: phosphomevalonate kinase (EC 2.7.4.2). Genes: H109_02664 (A0A059JDD4)
  (R)-5-phosphomevalonate + ATP = (R)-5-diphosphomevalonate + ADP [RHEA:16341]
Step 3 of 3: diphosphomevalonate decarboxylase (EC 4.1.1.33). Genes: H109_00803 (A0A059JHQ2)
  (R)-5-diphosphomevalonate + ATP = isopentenyl diphosphate + ADP + CO2 + phosphate [RHEA:23732]

Pathway: isopentenyl diphosphate biosynthesis via mevalonate pathway (isoprenoid biosynthesis) in Trichophyton interdigitale MR816.
